# RNA processing > RNA decay > deadenylation-dependent mechanism > mRNA decapping complex > DCP2 hydrolase component

Organism: Chondrus crispus
Source: MapMan bin assignment (Mercator4 X4, Ensembl Plants 39)

Genes assigned to this bin (1):
- CHC_T00007007001 (hypothetical protein)

Identifier: 16.8.3.2.2
Parent bin: RNA processing > RNA decay > deadenylation-dependent mechanism > mRNA decapping complex
